A KEGG organism pathway
Organism: Sphingomonas qomolangmaensis (Prokaryotes > Bacteria > Alphaproteobacteria > Sphingomonas)
Projected from a reference pathway through KEGG orthologs, so not all of it need apply to this organism.

Reactions
* L-Selenocysteine => L-Alanine + Hydrogen selenide. L-Selenocysteine + Reduced acceptor <=> Hydrogen selenide + L-Alanine + Acceptor (R03599, EC 4.4.1.16). Catalysed by cysteine desulfurase / selenocysteine lyase: NMP03_00050.
* Selenate => Adenylyl selenate. ATP + Selenate <=> Diphosphate + Adenylyl selenate (R04929, EC 2.7.7.4). Catalysed by bifunctional enzyme CysN/CysC: cysN (NMP03_01825); sulfate adenylyltransferase subunit 2: cysD (NMP03_01830).
* L-Selenocystathionine => Selenohomocysteine. L-Selenocystathionine + H2O <=> Selenohomocysteine + Ammonia + Pyruvate (R04941, EC 4.4.1.13). Catalysed by cysteine-S-conjugate beta-lyase: metC (NMP03_11415).
* Selenohomocysteine => L-Selenomethionine. Selenohomocysteine + 5-Methyltetrahydropteroyltri-L-glutamate <=> L-Selenomethionine + Tetrahydropteroyltri-L-glutamate (R09365, EC 2.1.1.13, 2.1.1.14). Catalysed by 5-methyltetrahydrofolate--homocysteine methyltransferase: NMP03_06745, NMP03_06750; 5-methyltetrahydropteroyltriglutamate--homocysteine methyltransferase: NMP03_05565.
* L-Selenomethionine => Selenomethionyl-tRNA(Met). ATP + L-Selenomethionine + tRNA(Met) <=> AMP + Diphosphate + Selenomethionyl-tRNA(Met) (R04773, EC 6.1.1.10). Catalysed by methionyl-tRNA synthetase: metG (NMP03_04345).
* Selenite => Hydrogen selenide. Hydrogen selenide + 3 NADP+ + 3 H2O <=> Selenite + 3 NADPH + 5 H+ (R03596, EC 1.8.1.9). Catalysed by thioredoxin reductase (NADPH): trxB (NMP03_03065), NMP03_05270.
* Methylselenic acid => Methaneselenol. 2 NADPH + 2 H+ + Methylselenic acid <=> 2 NADP+ + 2 H2O + Methaneselenol (R09372, EC 1.8.1.9). Catalysed by thioredoxin reductase (NADPH): trxB, NMP03_05270.

Name of this pathway: Selenocompound metabolism - Sphingomonas qomolangmaensis
KEGG pathway sqo00450
Class: Metabolism > Metabolism of other amino acids
